Pathway: Chloroalkane and chloroalkene degradation - Citrifermentans bemidjiense
KEGG pathway gbm00625
Organism: Citrifermentans bemidjiense (Prokaryotes > Bacteria > Thermodesulfobacteriota > Citrifermentans)
The steps and any description are KEGG's general ones. This genome's genes are matched to them by orthology.
Class: Metabolism > Xenobiotics biodegradation and metabolism

## Reactions
- trans-3-Chloro-2-propene-1-ol => trans-3-Chloroallyl aldehyde. trans-3-Chloro-2-propene-1-ol + NAD+ <=> trans-3-Chloroallyl aldehyde + NADH + H+ (R05233, EC 1.1.1.1). Catalysed by alcohol dehydrogenase: Gbem_1353.
- cis-3-Chloro-2-propene-1-ol => cis-3-Chloroallyl aldehyde. cis-3-Chloro-2-propene-1-ol + NAD+ <=> cis-3-Chloroallyl aldehyde + NADH + H+ (R05234, EC 1.1.1.1). Catalysed by alcohol dehydrogenase: Gbem_1353.
- Acetylene => Ethylene. Acetylene + Reduced ferredoxin + 2 H+ + ATP + H2O <=> Ethylene + Oxidized ferredoxin + ADP + Orthophosphate (R05496, EC 1.18.6.1). Catalysed by nitrogenase molybdenum-iron protein alpha chain: nifD (Gbem_2075); nitrogenase iron protein NifH: nifH (Gbem_2074); nitrogenase molybdenum-iron protein beta chain: nifK (Gbem_2076).
